Polypeptide chain elongation in Ilumatobacter fluminis

Class: Protein biosynthesis. Proteins placed by automatic annotation (unreviewed entries).

Other members. Genes: efp (BDK89_1905, A0A4R7HYW6)
